Organism: Cardamine hirsuta
Source: MapMan bin assignment (PLAZA 5.0)

Genes assigned to this bin (2):
- CARHR079390
- CARHR185770

MapMan bin: Protein biosynthesis > ribosome biogenesis > rRNA biosynthesis > post-transcriptional rRNA modification > methylation > C/D small nucleolar ribonucleoprotein (snoRNP) rRNA methylation complex > snoRNP scaffold component Nop58
Identifier: 17.1.1.2.1.5.3
Parent bin: Protein biosynthesis > ribosome biogenesis > rRNA biosynthesis > post-transcriptional rRNA modification > methylation > C/D small nucleolar ribonucleoprotein (snoRNP) rRNA methylation complex
